UMP biosynthesis via de novo pathway in Methanoculleus marisnigri JR1

Class: Pyrimidine metabolism. Proteins placed by automatic annotation (unreviewed entries).

Sub-pathway: (S)-dihydroorotate from bicarbonate
Step 1 of 3: carbamoyl-phosphate synthase (glutamine-hydrolyzing) (EC 6.3.5.5); glutaminase (EC 3.5.1.2). Genes: carA (Memar_0989, A3CU72)
  hydrogencarbonate + L-glutamine + 2 ATP + H2O = carbamoyl phosphate + L-glutamate + 2 ADP + phosphate + 2 H(+) [RHEA:18633]
  L-glutamine + H2O = L-glutamate + NH4(+) [RHEA:15889]
Step 3 of 3: dihydroorotase (EC 3.5.2.3). Genes: pyrC (Memar_1019, A3CUA2)
  (S)-dihydroorotate + H2O = N-carbamoyl-L-aspartate + H(+) [RHEA:24296]

Sub-pathway: UMP from orotate
Step 2 of 2: orotidine-5'-phosphate decarboxylase (EC 4.1.1.23). Genes: Memar_2350 (A3CY23)
  orotidine 5'-phosphate + H(+) = UMP + CO2 [RHEA:11596]

Not placed at a step:
Member. Genes: pyrD (Memar_0796, A3CTM9)
  (S)-dihydroorotate + A = orotate + AH2 [RHEA:18073]
